L-lysine biosynthesis via DAP pathway in Solemya velum gill symbiont

Class: Amino-acid biosynthesis. Proteins placed by automatic annotation (unreviewed entries).

Sub-pathway: (S)-tetrahydrodipicolinate from L-aspartate
Step 1 of 4: aspartate kinase (EC 2.7.2.4). Genes: JV46_28750 (A0A0B0HAP2)
  L-aspartate + ATP = 4-phospho-L-aspartate + ADP [RHEA:23776]
Step 2 of 4: aspartate-semialdehyde dehydrogenase (EC 1.2.1.11). Genes: asd (JV46_26420, A0A0B0H1U5)
  L-aspartate 4-semialdehyde + phosphate + NADP(+) = 4-phospho-L-aspartate + NADPH + H(+) [RHEA:24284]
Step 3 of 4: 4-hydroxy-tetrahydrodipicolinate synthase (EC 4.3.3.7). Genes: dapA (JV46_15360, A0A0B0HE40)
  L-aspartate 4-semialdehyde + pyruvate = (2S,4S)-4-hydroxy-2,3,4,5-tetrahydrodipicolinate + H2O + H(+) [RHEA:34171]
Step 4 of 4: 4-hydroxy-tetrahydrodipicolinate reductase (EC 1.17.1.8). Genes: dapB (JV46_27150, A0A0B0H8U9)
  (S)-2,3,4,5-tetrahydrodipicolinate + NAD(+) + H2O = (2S,4S)-4-hydroxy-2,3,4,5-tetrahydrodipicolinate + NADH + H(+) [RHEA:35323]
  (S)-2,3,4,5-tetrahydrodipicolinate + NADP(+) + H2O = (2S,4S)-4-hydroxy-2,3,4,5-tetrahydrodipicolinate + NADPH + H(+) [RHEA:35331]

Sub-pathway: LL-2,6-diaminopimelate from (S)-tetrahydrodipicolinate (succinylase route)
Step 1 of 3: 2,3,4,5-tetrahydropyridine-2,6-dicarboxylate N-succinyltransferase (EC 2.3.1.117). Genes: dapD (JV46_12780, A0A0B0HAJ4)
  (S)-2,3,4,5-tetrahydrodipicolinate + succinyl-CoA + H2O = (S)-2-succinylamino-6-oxoheptanedioate + CoA [RHEA:17325]
Step 3 of 3: succinyl-diaminopimelate desuccinylase (EC 3.5.1.18). Genes: dapE (JV46_12760, A0A0B0H9C8)
  N-succinyl-(2S,6S)-2,6-diaminopimelate + H2O = (2S,6S)-2,6-diaminopimelate + succinate [RHEA:22608]

Sub-pathway: DL-2,6-diaminopimelate from LL-2,6-diaminopimelate
Step 1 of 1: diaminopimelate epimerase (EC 5.1.1.7). Genes: dapF (JV46_12150, A0A0B0H8U2)
  (2S,6S)-2,6-diaminopimelate = meso-2,6-diaminopimelate [RHEA:15393]

Sub-pathway: L-lysine from DL-2,6-diaminopimelate
Step 1 of 1: diaminopimelate decarboxylase (EC 4.1.1.20). Genes: lysA (JV46_12160, A0A0B0HF88)
  meso-2,6-diaminopimelate + H(+) = L-lysine + CO2 [RHEA:15101]
